Organism: Erigeron canadensis
Source: MapMan bin assignment (PLAZA 5.0)

Genes assigned to this bin (3):
- ECA236G3663
- ECA233G2692
- ECA246G1730

MapMan bin: RNA processing > RNA surveillance > mRNA deadenylation-dependent decay > mRNA decay factor (PAT1)
Identifier: 16.4.2.5
Parent bin: RNA processing > RNA surveillance > mRNA deadenylation-dependent decay
